Lipid metabolism > fatty acid biosynthesis > endoplasmic reticulum-localized fatty acid elongase (FAE) system > very long chain fatty acid elongation > catalytic protein (CER2)
Phyllostachys edulis, MapMan bin assignment (PLAZA 5.0)

Identifier: 5.1.6.2.1
Parent bin: Lipid metabolism > fatty acid biosynthesis > endoplasmic reticulum-localized fatty acid elongase (FAE) system > very long chain fatty acid elongation

Genes assigned to this bin (5):
- PH02Gene32749
- PH02Gene38532
- PH02Gene36779
- PH02Gene39447
- PH02Gene01752
